Organism: Thalassospira lohafexi. Proteins placed by automatic annotation (unreviewed entries).

Sub-pathway: (R)-lactate from methylglyoxal
Step 2 of 2: hydroxyacylglutathione hydrolase (EC 3.1.2.6). Genes: gloB (COO92_01770, A0A2N3LBA9)
  an S-(2-hydroxyacyl)glutathione + H2O = a 2-hydroxy carboxylate + glutathione + H(+) [RHEA:21864]

Pathway: methylglyoxal degradation (secondary metabolite metabolism) in Thalassospira lohafexi.
